One subsystem of Paraburkholderia_fungorum_MAG_07__testmultiplegenomes_RAST_fbamodel_SEED_model (TheMEMOLab/SalmonMicrobialGenomeAtlas_SMGA), a genome-scale metabolic model of Paraburkholderia fungorum: 12 reactions and 22 genes.
The model file names no subsystems; reactions are grouped by the subsystem or pathway that their identifiers have in BiGG, VMH, KEGG or MetaCyc, so a group may be only a fragment of its pathway.

- Phosphate + Oxaloacetate + H+ ⇌ H2O + CO2 + Phosphoenolpyruvate in the cytosol_0. phosphate oxaloacetate carboxy lyase adding phosphatephosphoenolpyruvate forming (EC 4.1.1.31), encoded by Paraburkholderia_fungorum_MAG_07__testmultiplegenomes.RAST.CDS.598.
- H2O + (R)-S-Lactoylglutathione → GSH + H+ + D-Lactate in the cytosol_0. S Lactoylglutathione hydrolase (EC 3.1.2.6), encoded by Paraburkholderia_fungorum_MAG_07__testmultiplegenomes.RAST.CDS.6662.
- (R)-S-Lactoylglutathione ⇌ GSH + 2-Oxopropanal in the cytosol_0. S Lactoylglutathione methylglyoxal lyase isomerizing (EC 4.4.1.5), encoded by Paraburkholderia_fungorum_MAG_07__testmultiplegenomes.RAST.CDS.931 or Paraburkholderia_fungorum_MAG_07__testmultiplegenomes.RAST.CDS.5996.
- NAD + D-Lactaldehyde ⇌ NADH + H+ + 2-Oxopropanal in the cytosol_0. Lactaldehyde NAD plus oxidoreductase (EC 1.1.1.21, 1.1.1.78, 1.1.1.79), encoded by Paraburkholderia_fungorum_MAG_07__testmultiplegenomes.RAST.CDS.6727 or Paraburkholderia_fungorum_MAG_07__testmultiplegenomes.RAST.CDS.6727.
- NAD + D-Lactate ⇌ NADH + Pyruvate + H+ in the cytosol_0. Lactate NAD plus oxidoreductase (EC 1.1.1.28), encoded by Paraburkholderia_fungorum_MAG_07__testmultiplegenomes.RAST.CDS.5375.
- H2O + ATP + Pyruvate → Phosphate + AMP + Phosphoenolpyruvate + 3 H+ in the cytosol_0. ATP:pyruvate,water phosphotransferase (EC 2.7.9.2), encoded by Paraburkholderia_fungorum_MAG_07__testmultiplegenomes.RAST.CDS.2154 or Paraburkholderia_fungorum_MAG_07__testmultiplegenomes.RAST.CDS.1986.
- 2 Cytochrome c3+ + D-Lactate ⇌ Pyruvate + 2 H+ + 2 Cytochrome c2+ in the cytosol_0. Lactate ferricytochrome c 2 oxidoreductase (EC 1.1.2.4), encoded by Paraburkholderia_fungorum_MAG_07__testmultiplegenomes.RAST.CDS.5950.
- 2 Cytochrome c3+ + L-Lactate ⇌ Pyruvate + 2 H+ + 2 Cytochrome c2+ in the cytosol_0. (S)-Lactate:ferricytochrome-c 2-oxidoreductase (EC 1.1.2.3), encoded by Paraburkholderia_fungorum_MAG_07__testmultiplegenomes.RAST.CDS.2111 or Paraburkholderia_fungorum_MAG_07__testmultiplegenomes.RAST.CDS.7592 or Paraburkholderia_fungorum_MAG_07__testmultiplegenomes.RAST.CDS.1714.
- H2O + Acetyl-CoA + Glyoxalate → CoA + H+ + L-Malate in the cytosol_0. acetyl CoA glyoxylate C acetyltransferase thioester hydrolysing carboxymethyl forming (EC 2.3.3.9, 4.1.3.2), encoded by (Paraburkholderia_fungorum_MAG_07__testmultiplegenomes.RAST.CDS.314 or Paraburkholderia_fungorum_MAG_07__testmultiplegenomes.RAST.CDS.5546) or Paraburkholderia_fungorum_MAG_07__testmultiplegenomes.RAST.CDS.2210.
- NADP + L-Malate → NADPH + CO2 + Pyruvate in the cytosol_0. (S)-Malate:NADP+ oxidoreductase(oxaloacetate-decarboxylating) (EC 1.1.1.40), encoded by Paraburkholderia_fungorum_MAG_07__testmultiplegenomes.RAST.CDS.3030 or Paraburkholderia_fungorum_MAG_07__testmultiplegenomes.RAST.CDS.3506 or Paraburkholderia_fungorum_MAG_07__testmultiplegenomes.RAST.CDS.6299.
- H2O + NAD + L-Lactaldehyde ⇌ NADH + 2 H+ + L-Lactate in the cytosol_0. (S)-lactaldehyde:NAD+ oxidoreductase (EC 1.2.1.-, 1.2.1.21, 1.2.1.22), encoded by Paraburkholderia_fungorum_MAG_07__testmultiplegenomes.RAST.CDS.298 or (Paraburkholderia_fungorum_MAG_07__testmultiplegenomes.RAST.CDS.2466 or Paraburkholderia_fungorum_MAG_07__testmultiplegenomes.RAST.CDS.7312).
- H2O + Acetylphosphate → Phosphate + Acetate + H+ in the cytosol_0. Acetyl phosphate phosphohydrolase (EC 3.6.1.7), encoded by Paraburkholderia_fungorum_MAG_07__testmultiplegenomes.RAST.CDS.7184.

Genes: Paraburkholderia_fungorum_MAG_07__testmultiplegenomes.RAST.CDS.2154, Paraburkholderia_fungorum_MAG_07__testmultiplegenomes.RAST.CDS.1986, Paraburkholderia_fungorum_MAG_07__testmultiplegenomes.RAST.CDS.598, Paraburkholderia_fungorum_MAG_07__testmultiplegenomes.RAST.CDS.5375, Paraburkholderia_fungorum_MAG_07__testmultiplegenomes.RAST.CDS.3030, Paraburkholderia_fungorum_MAG_07__testmultiplegenomes.RAST.CDS.3506, Paraburkholderia_fungorum_MAG_07__testmultiplegenomes.RAST.CDS.6299, Paraburkholderia_fungorum_MAG_07__testmultiplegenomes.RAST.CDS.6662, Paraburkholderia_fungorum_MAG_07__testmultiplegenomes.RAST.CDS.314, Paraburkholderia_fungorum_MAG_07__testmultiplegenomes.RAST.CDS.5546, Paraburkholderia_fungorum_MAG_07__testmultiplegenomes.RAST.CDS.2210, Paraburkholderia_fungorum_MAG_07__testmultiplegenomes.RAST.CDS.931, Paraburkholderia_fungorum_MAG_07__testmultiplegenomes.RAST.CDS.5996, Paraburkholderia_fungorum_MAG_07__testmultiplegenomes.RAST.CDS.5950, Paraburkholderia_fungorum_MAG_07__testmultiplegenomes.RAST.CDS.2111, Paraburkholderia_fungorum_MAG_07__testmultiplegenomes.RAST.CDS.7592, Paraburkholderia_fungorum_MAG_07__testmultiplegenomes.RAST.CDS.1714, Paraburkholderia_fungorum_MAG_07__testmultiplegenomes.RAST.CDS.6727, Paraburkholderia_fungorum_MAG_07__testmultiplegenomes.RAST.CDS.298, Paraburkholderia_fungorum_MAG_07__testmultiplegenomes.RAST.CDS.2466, Paraburkholderia_fungorum_MAG_07__testmultiplegenomes.RAST.CDS.7312, Paraburkholderia_fungorum_MAG_07__testmultiplegenomes.RAST.CDS.7184

Subsystem: Pyruvate metabolism